Energy Metabolism in Bifidobacterium commune R 52791
Subsystem of EMBL GEMs Bifidobacterium commune R 52791, a genome-scale metabolic model of Bifidobacterium commune R 52791. It holds 3 reactions and 1 gene.
The model file names no subsystems; reactions are grouped by the subsystem or pathway that their identifiers have in BiGG, VMH, KEGG or MetaCyc, so a group may be only a fragment of its pathway.

1. Quinon:iron(III) oxidoreductase
   2 Fe3+ [extracellular space] + Ubiquinol [cytosol] -> 2 Fe2+ [extracellular space] + 2 H+ [extracellular space] + Ubiquinone [cytosol]

2. NAD:FAD oxidoreductase
   FADH2 + 2 NAD+ + Ferredoxin (reduced form 4:2) <-> FAD + 2 NADH + Ferredoxin (oxidized form 4:2)  (cytosol)

3. Succinate dehydrogenase cytochrome b
   FADH2 + Ubiquinone -> FAD + Ubiquinol  (cytosol)
   Genes: WP_091846980.1